MapMan bin: Protein translocation > endoplasmic reticulum > co-translational insertion system > SRP (signal recognition particle) complex > component SRP9
Species: Triticum aestivum
Database: MapMan bin assignment (PLAZA 5.0)
Identifier: 23.3.1.1.3
Parent bin: Protein translocation > endoplasmic reticulum > co-translational insertion system > SRP (signal recognition particle) complex

Genes assigned to this bin (3):
- LOC123150731 (signal recognition particle 9 kDa protein)
- LOC123160076 (signal recognition particle 9 kDa protein)
- LOC123167915 (signal recognition particle 9 kDa protein)
